Organism: Manihot esculenta
Source: MapMan bin assignment (MapMan store resource 540)

Genes assigned to this bin (1):
- yp_009709941.1

MapMan bin: Cellular respiration > oxidative phosphorylation > NADH dehydrogenase complex > module P (proton translocation) > component ND6/NQO10
Identifier: 2.4.1.3.7
Parent bin: Cellular respiration > oxidative phosphorylation > NADH dehydrogenase complex > module P (proton translocation)
